S-adenosyl-L-methionine biosynthesis in Chitinophaga cymbidii

Class: Amino-acid biosynthesis. Proteins placed by automatic annotation (unreviewed entries).

Sub-pathway: S-adenosyl-L-methionine from L-methionine
Step 1 of 1: methionine adenosyltransferase (EC 2.5.1.6). Genes: metK (CCY01nite_46090, A0A512RRM0)
  L-methionine + ATP + H2O = S-adenosyl-L-methionine + phosphate + diphosphate [RHEA:21080]
